EMBL GEMs Williamwhitmania taraxaci A7P 90m: Amino Acid Metabolism
Organism: Williamwhitmania taraxaci A7P 90m
3 reactions and 3 genes.
The model file names no subsystems; reactions are grouped by the subsystem or pathway that their identifiers have in BiGG, VMH, KEGG or MetaCyc, so a group may be only a fragment of its pathway.

1. L-alanine dehydrogenase (ALAD_L), EC 1.4.1.1
   L-Alanine + H2O + NAD+ => H+ + NADH + Ammonium + Pyruvate  (cytosol)
   Genes: WP_092438446.1

2. Ornithine transacetylase (ORNTAC), EC 2.3.1.35
   N2-Acetyl-L-ornithine + L-Glutamate <=> N-Acetyl-L-glutamate + Ornithine  (cytosol)
   Genes: WP_092440033.1

3. Phenylacetate-CoA ligase (indoleacetate) (PACCOAL3)
   ATP + CoA + Indole 3 acetate => AMP + Diphosphate + S-2-(indol-3-yl)acetyl-CoA  (cytosol)
   Genes: WP_092440469.1